Organism: Hyperthermus butylicus DSM 5456, genome GCF_000015145.1 (Crenarchaeota); 3 of 24 orthologous groups of one pathway present.

- CysG, Uroporphyrinogen-III C-methyltransferase (COG0007; EC 2.1.1.107): HBUT_RS04385 (WP_011822004.1, 248 aa)
- CobL, Precorrin-6B methylase 2 (COG2242; EC 2.1.1.132): HBUT_RS06190 (WP_011822339.1, 207 aa)
- PduO, Cob(II)alamin adenosyltransferase (COG2096; EC 2.5.1.17): HBUT_RS03595 (WP_011821863.1, 179 aa), HBUT_RS05130 (WP_011822147.1, 189 aa)
Not found in this genome: CobF (COG2243), CobJ (COG1010), CobM (COG2875), CobK (COG2099), CobL (COG2241), CobH (COG2082), CobB (COG1797), CobN (COG1429), CobT2 (COG4547), BtuR (COG2109), CobQ (COG1492), CbiB (COG1270), CobY (COG2266), CobU (COG2087), CobS (COG0368), CbiK (COG4822), SirB (COG2138), CbiG (COG2073), CbiD (COG1903), CobT (COG2038), CbiZ (COG1865)

Pathway or system: Cobalamine/B12 biosynthesis.
